# Cadherin signaling - Montipora capricornis (leaf plate montipora)
KEGG pathway mcaz04519
Organism: Montipora capricornis (leaf plate montipora) (Eukaryotes > Animals > other Eumetazoa > Cnidarians)
Derived from the reference map by orthology, which does not show that the pathway is active here.
Only part of this genome's gene assignments is listed here.

Interactions and regulation (reference wiring, genes placed by orthology)
- The complex of 138042098 [ABI2] + 138018795 [NCKAP1] + 138016203 [CYFIP]/138016205 [CYFIP] activates 138024103 [ARPC5] group (138024103 [ARPC5], 138022257 [ARPC4], 138047500 [ARPC3], 138059567 [ARPC1A_B], 138049386 [ACTR3], 138026216 [ACTR2], 138040686 [ARPC2]).
- 138024103 [ARPC5] group activates 138014485 [ACTB_G1].
- 138015559 [WNT16] group (138015559 [WNT16], 138028378 [WNT4], 138050429 [WNT4], 138048755 [WNT1], 138015505 [WNT2], 138016456 [WNT2], 138048984 [WNT3], 138016388 [WNT5], 138049004 [WNT6], 138049003 [WNT10]) activates the complex of 138014516 [LRP5_6]/138014517 [LRP5_6]/138058889 [LRP5_6] + 138052544 [FZD9_10] group (138052544 [FZD9_10], 138049606 [FZD5_8], 138049609 [FZD1_7], 138052614 [FZD4]).
- The complex of 138014516 [LRP5_6]/138014517 [LRP5_6]/138058889 [LRP5_6] + 138052544 [FZD9_10] group activates 138051508 [DVL].
- 138051508 [DVL] inhibits the complex of 138028465 [GSK3B] + 138059311 [AXIN2].
- 138019390 [CTNND2] activates 138035961 [VAV].
- 138035961 [VAV] activates 138059481 [RAC1].
- 138045331 [ROCK2] indirectly activates 138019323 [IKBKA].
- 138059311 [AXIN2] activates 138028465 [GSK3B].
- 138044019 [CTNNA] inhibits 138019323 [IKBKA].
- 138044019 [CTNNA] binds 138014485 [ACTB_G1] and 138052472 [AF6]/138019456 [VCL]/138026712 [ACTN1_4].
- 138044019 [CTNNA] activates the complex of 138015255 [WWC1] + 138045123 [NF2].
- 138052472 [AF6]/138019456 [VCL]/138026712 [ACTN1_4] binds 138014485 [ACTB_G1].
- 138015255 [WWC1] activates the complex of 138052378 [LATS1_2] + 138021900 [MOB1].
- The complex of 138052378 [LATS1_2] + 138021900 [MOB1] inhibits the complex of 138019281 [TEAD] + 138029365 [YAP1] by phosphorylation.
- 138045123 [NF2] activates 138026473 [SAV1].
- 138026473 [SAV1] activates 138052378 [LATS1_2] by phosphorylation.
- 138038471 [MAP2K1] activates 138045606 [ERK] by phosphorylation.
- The complex of 138042098 [ABI2] + 138018795 [NCKAP1] + 138016203 [CYFIP]/138016205 [CYFIP] activates 138024103 [ARPC5] group.
- 138014485 [ACTB_G1] indirectly activates 138013463 [GABRA] group (138013463 [GABRA], 138057089 [GABRA], 138057096 [GABRA], 138057108 [GABRA], 138057922 [GABRA], 138026735 [GABRB], 138042206 [GABRB], 138044177 [GABRB], 138046555 [GABRB], 138024198 [GABRG], 138013516 [GABRQ]).
- 138024165 [ERBIN] inhibits 138019094 [SHOC2].
- 138019094 [SHOC2] activates 138042905 [RRAS2]/138019595 [HRAS].
- 138059073 [USH1C]/138060267 [USH1G] binds 138028406 [MYO7A].
- 138015559 [WNT16] group activates the complex of 138014516 [LRP5_6]/138014517 [LRP5_6]/138058889 [LRP5_6] + 138052544 [FZD9_10] group.
- 138017494 [DCHS1_2]/138058231 [DCHS1_2]/138058232 [DCHS1_2] binds 138017521 [FAT4].
- 138017521 [FAT4] binds the complex of 138023847 [MPDZ] + 138027616 [MPP5] and 138052105 [RERE].
- 138017874 [FAT1_3] binds 138052105 [RERE] and 138042098 [ABI2] group (138042098 [ABI2], 138018795 [NCKAP1], 138016203 [CYFIP], 138016205 [CYFIP]).
- 138030079 [VANGL] activates 138016954 [PRICKLE].
- 138016388 [WNT5] activates 138052544 [FZD9_10] group.
- 138052544 [FZD9_10] group activates 138051508 [DVL].
- 138051508 [DVL] activates 138027979 [DAAM].
- 138051508 [DVL] indirectly activates 138059481 [RAC1].
- 138059481 [RAC1] indirectly activates 138032090 [JNK].

Genes
- 138015505: protein Wnt-2-like [K00182]
- 138016456: protein Wnt-2b-like [K00182]
- 138048984: protein Wnt-3a-like [K00312]
- 138028378: protein Wnt-4a-like [K00408]
- 138050429: protein Wnt-4-like isoform X1 [K00408]
- 138016388: wingless-type MMTV integration site family, member 5 [K00444]
- 138049004: wingless-type MMTV integration site family, member 6 [K00445]
- 138049003: wingless-type MMTV integration site family, member 10 [K01357]
- 138015559: wingless-type MMTV integration site family, member 16 [K01558]
- 138051508: segment polarity protein dishevelled [K02353]
- 138052614: frizzled 4 [K02354]
- 138049606: frizzled 5/8 [K02375]
- 138049609: frizzled 1/7 [K02432]
- 138019162: nuclear factor NF-kappa-B p105 subunit [K02580]
- 138033669: transcription factor 7 [K02620]
- 138019595: GTPase HRas [K02833]
- 138052544: frizzled 9/10 [K02842]
- 138014516: low-density lipoprotein receptor-related protein 6-like [K03068]
- 138014517: low-density lipoprotein receptor-related protein 6-like [K03068]
- 138058889: low-density lipoprotein receptor-related protein 6-like [K03068]
- 138028465: glycogen synthase kinase 3 beta [K03083; EC 2.7.11.26]
- 138048755: wingless-type MMTV integration site family, member 1 [K03209]
- 138029023: fibroblast growth factor receptor 2-like [K04362; EC 2.7.10.1]
- 138030228: tyrosine kinase receptor Cad96Ca-like [K04362; EC 2.7.10.1]
- 138038471: mitogen-activated protein kinase kinase 1 [K04368; EC 2.7.12.2]
- 138045606: mitogen-activated protein kinase 1/3 [K04371; EC 2.7.11.24]
- 138059311: axin 2 [K04385]
- 138059481: Ras-related C3 botulinum toxin substrate 1 [K04392]
- 138032090: mitogen-activated protein kinase 8/9/10 (c-Jun N-terminal kinase) [K04440; EC 2.7.11.24]
- 138057222: p38 MAP kinase [K04441; EC 2.7.11.24]
- 138019323: inhibitor of nuclear factor kappa-B kinase subunit alpha [K04467; EC 2.7.11.10]
- 138030079: vang-like [K04510]
- 138016954: prickle [K04511]
- 138027979: dishevelled associated activator of morphogenesis [K04512]
- 138027339: presenilin 2 [K04522; EC 3.4.23.-]
- 138028409: RYK receptor-like tyrosine kinase [K05128; EC 2.7.10.1]
- 138013463: gamma-aminobutyric acid receptor subunit gamma-2-like [K05175]
- 138057089: gamma-aminobutyric acid receptor subunit alpha-1-like isoform X1 [K05175]
- 138057096: gamma-aminobutyric acid receptor subunit alpha-1-like isoform X1 [K05175]
- 138057108: gamma-aminobutyric acid receptor subunit alpha-6-like isoform X1 [K05175]
- 138057922: gamma-aminobutyric acid receptor subunit beta-like [K05175]
- 138026735: gamma-aminobutyric acid receptor subunit beta-like [K05181]
- 138042206: gamma-aminobutyric acid receptor subunit beta-like [K05181]
- 138044177: gamma-aminobutyric acid receptor subunit beta-2-like [K05181]
- 138046555: gamma-aminobutyric acid receptor subunit beta-2-like [K05181]
- 138024198: gamma-aminobutyric acid receptor subunit alpha-5-like [K05186]
- 138013516: gamma-aminobutyric acid receptor subunit theta [K05192]
- 138052105: arginine-glutamic acid dipeptide repeats protein [K05628]
- 138044019: catenin alpha [K05691]
- 138014485: LOW QUALITY PROTEIN: actin, cytoplasmic-like [K05692]
- 138026712: actinin alpha 1/4 [K05699]
- 138019456: vinculin [K05700]
- 138052472: afadin [K05702]
- 138045468: focal adhesion kinase 1 [K05725; EC 2.7.10.2]
- 138035961: guanine nucleotide exchange factor VAV [K05730]
- 138016203: cytoplasmic FMR1-interacting protein 2-like [K05749]
- 138016205: cytoplasmic FMR1-interacting protein 2-like [K05749]
- 138018795: NCK-associated protein 1 [K05750]
- 138042098: abl interactor 2 [K05751]
- 138024103: actin related protein 2/3 complex, subunit 5 [K05754]
- 138022257: actin related protein 2/3 complex, subunit 4 [K05755]
- 138047500: actin related protein 2/3 complex, subunit 3 [K05756]
- 138059567: actin-related protein 2/3 complex subunit 1A-A-like [K05757]
- 138040686: actin related protein 2/3 complex, subunit 2 [K05758]
- 138027616: MAGUK p55 subfamily member 5 [K06091]
- 138023847: multiple PDZ domain protein [K06095]
- 138029362: presenilin enhancer 2 [K06170]
- 138028364: nicastrin [K06171]
- 138018499: gamma-secretase subunit APH-1 [K06172]
- 138021900: MOB kinase activator 1 [K06685]
- 138038407: disintegrin and metalloproteinase domain-containing protein 10-like [K06704; EC 3.4.24.81]
- 138042905: Ras-related protein R-Ras2 [K07830]
- 138052378: serine/threonine-protein kinase LATS1/2 [K08791; EC 2.7.11.1]
- 138019281: transcriptional enhancer factor TEF-4-like [K09448]
- 138028406: myosin VIIa [K10359]
- 138024165: erbb2-interacting protein [K12796]
- 138017884: protocadherin delta 1 [K16498]
- 138017874: protocadherin Fat 1/3 [K16506]
- 138017494: protein dachsous-like [K16507]
- 138058231: protocadherin Fat 4-like [K16507]
- 138058232: protocadherin Fat 4-like [K16507]
- 138017521: protocadherin Fat 4 [K16669]
- 138045123: merlin [K16684]
- 138015255: protein KIBRA [K16685]
- 138026473: scaffold protein salvador [K16686]
- 138029365: transcriptional coactivator YAP1 [K16687]
- 138026216: actin-related protein 2 [K17260]
- 138045331: Rho-associated protein kinase 2 [K17388; EC 2.7.11.39]
- 138049386: actin-related protein 3 [K18584]
- 138019094: leucine-rich repeat protein SHOC2 [K19613]
- 138059073: harmonin [K21877]
- 138060267: Usher syndrome type-1G protein [K21878]
- 138059103: transmembrane channel-like protein 7 [K21988]
- 138019390: catenin delta-2 [K23491]
- 138018509: calcium and integrin-binding protein 2 [K23837]
